A KEGG organism pathway
Organism: Secundilactobacillus malefermentans (Prokaryotes > Bacteria > Bacilli > Secundilactobacillus)
Derived from the reference map by orthology, which does not show that the pathway is active here.
Only part of this genome's gene assignments is listed here.

Reactions:
- di-trans,poly-cis-Undecaprenyl diphosphate => di-trans,poly-cis-Undecaprenyl phosphate. di-trans,poly-cis-Undecaprenyl diphosphate + H2O <=> di-trans,poly-cis-Undecaprenyl phosphate + Orthophosphate (R05627, EC 3.6.1.27). Catalysed by undecaprenyl-diphosphatase: FGL90_00570.
- UDP-N-acetyl-D-glucosamine + di-trans,poly-cis-Undecaprenyl phosphate => N-Acetyl-alpha-D-glucosaminyl-diphospho-ditrans,octacis-undecaprenol. UDP-N-acetyl-D-glucosamine + di-trans,poly-cis-Undecaprenyl phosphate <=> N-Acetyl-alpha-D-glucosaminyl-diphospho-ditrans,octacis-undecaprenol + UMP (R12859, EC 2.7.8.33). Catalysed by UDP-GlcNAc:undecaprenyl-phosphate/decaprenyl-phosphate GlcNAc-1-phosphate transferase: FGL90_07505.
- N-Acetyl-alpha-D-glucosaminyl-diphospho-ditrans,octacis-undecaprenol + UDP-N-acetyl-D-mannosamine => N-Acetyl-beta-D-mannosaminyl-(1->4)-N-acetyl-alpha-D-glucosaminyl-diphospho-ditrans,octacis-undecaprenol. UDP-N-acetyl-D-mannosamine + N-Acetyl-alpha-D-glucosaminyl-diphospho-ditrans,octacis-undecaprenol <=> N-Acetyl-beta-D-mannosaminyl-(1->4)-N-acetyl-alpha-D-glucosaminyl-diphospho-ditrans,octacis-undecaprenol + UDP (R06129, EC 2.4.1.187). Catalysed by N-acetylglucosaminyldiphosphoundecaprenol N-acetyl-beta-D-mannosaminyltransferase: FGL90_07145.
- N-Acetyl-beta-D-mannosaminyl-(1->4)-N-acetyl-alpha-D-glucosaminyl-diphospho-ditrans,octacis-undecaprenol + CDP-glycerol => 4-O-[(2R)-1-Glycerophospho]-N-acetyl-beta-D-mannosaminyl-(1->4)-N-acetyl-alpha-D-glucosaminyl-diphospho-ditrans,octacis-undecaprenol. CDP-glycerol + N-Acetyl-beta-D-mannosaminyl-(1->4)-N-acetyl-alpha-D-glucosaminyl-diphospho-ditrans,octacis-undecaprenol <=> CMP + 4-O-[(2R)-1-Glycerophospho]-N-acetyl-beta-D-mannosaminyl-(1->4)-N-acetyl-alpha-D-glucosaminyl-diphospho-ditrans,octacis-undecaprenol (R12860, EC 2.7.8.44). Catalysed by teichoic acid glycerol-phosphate primase: FGL90_09010.
- CDP-glycerol + 4-O-[(2R)-1-Glycerophospho]-N-acetyl-beta-D-mannosaminyl-(1->4)-N-acetyl-alpha-D-glucosaminyl-diphospho-ditrans,octacis-undecaprenol => PolyGroP-WTA. n CDP-glycerol + 4-O-[(2R)-1-Glycerophospho]-N-acetyl-beta-D-mannosaminyl-(1->4)-N-acetyl-alpha-D-glucosaminyl-diphospho-ditrans,octacis-undecaprenol <=> n CMP + PolyGroP-WTA (R12861, EC 2.7.8.12). Catalysed by CDP-glycerol glycerophosphotransferase: FGL90_01380, FGL90_09020.
- PolyGroP-WTA + UDP-D-glucose => alpha-Glycosylated WTA. n UDP-D-glucose + PolyGroP-WTA <=> n UDP + alpha-Glycosylated WTA (R12862, EC 2.4.1.52). Catalysed by poly(glycerol-phosphate) alpha-glucosyltransferase: FGL90_04210, FGL90_04215.
- Phosphatidylglycerol + Glc2-DAG => GroP-Glc2DAG. Phosphatidylglycerol + Glc2-DAG <=> 1,2-Diacyl-sn-glycerol + GroP-Glc2DAG (R12900, EC 2.7.8.20). Catalysed by lipoteichoic acid synthase: FGL90_01300, FGL90_02630.
- Phosphatidylglycerol + GroP-Glc2DAG => Polyglycerolphosphate lipoteichoic acid. n Phosphatidylglycerol + GroP-Glc2DAG <=> n 1,2-Diacyl-sn-glycerol + Polyglycerolphosphate lipoteichoic acid (R12901). Catalysed by lipoteichoic acid synthase: FGL90_01300, FGL90_02630.
- UDP-D-glucose + 1,2-Diacyl-sn-glycerol => alpha-Glc-DAG. UDP-D-glucose + 1,2-Diacyl-sn-glycerol <=> UDP + alpha-Glc-DAG (R12902, EC 2.4.1.337). Catalysed by 1,2-diacylglycerol 3-alpha-glucosyltransferase: FGL90_01315.
- Phosphatidylglycerol + GroP-Gal-Glc-DAG => Polyglycerolphosphate lipoteichoic acid. n Phosphatidylglycerol + GroP-Gal-Glc-DAG <=> n 1,2-Diacyl-sn-glycerol + Polyglycerolphosphate lipoteichoic acid (R12813). Catalysed by lipoteichoic acid synthase: FGL90_01300, FGL90_02630.

The pathway described above: Teichoic acid biosynthesis - Secundilactobacillus malefermentans
KEGG pathway lmae00552
Class: Metabolism > Glycan biosynthesis and metabolism

Teichoic acids (TAs) are a class of cell surface glycopolymers found in the cell wall of Gram-positive bacteria. They are anionic polymers consisting of glycerol phosphate (GroP) or ribitol phosphate (RboP) repeat units linked by phosphodiester bonds. There are two types of teichoic acids: wall teichoic acid (WTA), which is attached to peptidoglycan by a disaccharide linkage unit, and lipoteichoic acid (LTA), which is attached to the plasma membrane by the Glc-DAG anchor. The repat units of both WTA and LTA may further be modified by glycosyl residues and/or D-alanine esters, generating structural variations.
